# RNA biosynthesis > RNA polymerase II-dependent transcription > RNA polymerase-II phosphorylation/dephosphorylation > CTDK-I protein kinase complex > catalytic component CDKC-1/CTK1

Organism: Oropetium thomaeum
Source: MapMan bin assignment (PLAZA 5.0)

Genes assigned to this bin (3):
- Ot_Chr9_gn39356
- Ot_Chr3_gn34275
- Ot_Chr5_g05204

Identifier: 15.3.2.1.1
Parent bin: RNA biosynthesis > RNA polymerase II-dependent transcription > RNA polymerase-II phosphorylation/dephosphorylation > CTDK-I protein kinase complex
